Rhodobacter sphaeroides 2.4.1: enzymatic reactions outside pathways, EC 1.4

Source: GCF_000012905Cyc

Reactions:
- D-arginine + H2O + an oxidized electron carrier => 5-guanidino-2-oxopentanoate + ammonium + a reduced two electron carrier (EC 1.4.99.6; RXN-7563)
   enzyme: D-amino acid dehydrogenase, encoded by dadA (RSP_2316)
   enzyme: D-amino acid dehydrogenase small subunit, encoded by dadA1 (RSP_3113)
- 2 L-glutamate + 2 oxidized ferredoxin [iron-sulfur] cluster <=> 2-oxoglutarate + L-glutamine + 2 reduced ferredoxin [iron-sulfur] cluster + 2 H+ (EC 1.4.7.1; GLUTAMATE-SYNTHASE-FERREDOXIN-RXN)
   enzyme: Glutamine-pyruvate aminotransferase, encoded by gltB (RSP_1146)
- L-glutamine + 2-oxoglutarate + NADH + H+ => 2 L-glutamate + NAD+ (EC 1.4.1.14; GLUTAMATE-SYNTHASE-NADH-RXN)
   enzyme: Glutamine-pyruvate aminotransferase, encoded by gltB (RSP_1146)
   enzyme: NADPH-dependent glutamate synthase beta chain-related oxidoreductase, encoded by RSP_0189
- a D-amino acid + H2O + dioxygen => a 2-oxo carboxylate + ammonium + hydrogen peroxide (EC 1.4.3.3; D-AMINO-ACID-OXIDASE-RXN)
   enzyme: Glycine/D-amino acid oxidase (deaminating), encoded by RSP_2862, RSP_0253
   enzyme: glycine/D-amino acid oxidase, deaminating, encoded by RSP_3946
- D-lysine + H2O + dioxygen => 6-amino-2-oxohexanoate + ammonium + hydrogen peroxide (EC 1.4.3.3; RXN-8163)
   enzyme: Glycine/D-amino acid oxidase (deaminating), encoded by RSP_0253, RSP_2862
   enzyme: glycine/D-amino acid oxidase, deaminating, encoded by RSP_3946
